L-phenylalanine biosynthesis in Chitinophaga skermanii

Class: Amino-acid biosynthesis. Proteins placed by automatic annotation (unreviewed entries).

Sub-pathway: phenylpyruvate from prephenate
Step 1 of 1: prephenate dehydratase (EC 4.2.1.51). Genes: LX64_03971 (A0A327Q704)
  prephenate + H(+) = 3-phenylpyruvate + CO2 + H2O [RHEA:21648]
